# Protein biosynthesis > organelle machinery > plastidial ribosome > large ribosomal subunit proteome > component psRPL24

Organism: Acer truncatum
Source: MapMan bin assignment (PLAZA 5.0)

Genes assigned to this bin (1):
- Atru.chr2.3143

Identifier: 17.7.2.1.22
Parent bin: Protein biosynthesis > organelle machinery > plastidial ribosome > large ribosomal subunit proteome
